MapMan bin: Secondary metabolism > phenolics > p-coumaroyl-CoA biosynthesis > phenylalanine ammonia lyase activity > substrate(PAL) adaptor of regulatory SCF ubiquitin ligase (SAGL1)
Species: Zea mays
Database: MapMan bin assignment (MapMan store resource 537)
Identifier: 9.2.1.1.3
Parent bin: Secondary metabolism > phenolics > p-coumaroyl-CoA biosynthesis > phenylalanine ammonia lyase activity

Genes assigned to this bin (3):
- LOC100193397 (uncharacterized LOC100193397)
- LOC100281098 (kelch motif family protein)
- LOC100284020 (ring canal kelch)
